Pathway: Cyanoamino acid metabolism - Staphylococcus succinus
KEGG pathway ssuc00460
Organism: Staphylococcus succinus (Prokaryotes > Bacteria > Bacilli > Staphylococcus)
The steps and any description are KEGG's general ones. This genome's genes are matched to them by orthology.
Only part of this genome's gene assignments is listed here.
Class: Metabolism > Metabolism of other amino acids

Reactions
Glycine <=> L-Serine. 5,10-Methylenetetrahydrofolate + Glycine + H2O <=> Tetrahydrofolate + L-Serine (R00945, EC 2.1.2.1). Catalysed by glycine hydroxymethyltransferase: glyA (ACSSAF_03970).
